NAD(+) biosynthesis in Chondromyces crocatus

Class: Cofactor biosynthesis. Proteins placed by automatic annotation (unreviewed entries).

Sub-pathway: iminoaspartate from L-aspartate (oxidase route)
Step 1 of 1: L-aspartate oxidase (EC 1.4.3.16). Genes: nadB (CMC5_022150, A0A0K1EBZ0)
  L-aspartate + O2 = iminosuccinate + H2O2 [RHEA:25876]

Sub-pathway: nicotinate D-ribonucleotide from nicotinate
Step 1 of 1: nicotinate phosphoribosyltransferase (EC 6.3.4.21). Genes: CMC5_005050 (A0A0K1E6R8), pncB (CMC5_049200, A0A0K1EIS4)
  5-phospho-alpha-D-ribose 1-diphosphate + nicotinate + ATP + H2O = nicotinate beta-D-ribonucleotide + ADP + phosphate + diphosphate [RHEA:36163]

Sub-pathway: quinolinate from iminoaspartate
Step 1 of 1: quinolinate synthase (EC 2.5.1.72). Genes: nadA (CMC5_010890, A0A0K1E8Q8)
  iminosuccinate + dihydroxyacetone phosphate = quinolinate + phosphate + 2 H2O + H(+) [RHEA:25888]

Sub-pathway: nicotinate D-ribonucleotide from quinolinate
Step 1 of 1: nicotinate-nucleotide diphosphorylase (carboxylating) (EC 2.4.2.19). Genes: CMC5_060900 (A0A0K1ELY2)
  nicotinate beta-D-ribonucleotide + CO2 + diphosphate = quinolinate + 5-phospho-alpha-D-ribose 1-diphosphate + 2 H(+) [RHEA:12733]

Sub-pathway: deamido-NAD(+) from nicotinate D-ribonucleotide
Step 1 of 1: nicotinate-nucleotide adenylyltransferase (EC 2.7.7.18). Genes: nadD (CMC5_039260, A0A0K1EFX4)
  nicotinate beta-D-ribonucleotide + ATP + H(+) = deamido-NAD(+) + diphosphate [RHEA:22860]

Sub-pathway: NAD(+) from deamido-NAD(+) (L-Gln route)
Step 1 of 1: NAD(+) synthase (glutamine-hydrolyzing) (EC 6.3.5.1). Genes: nadE (CMC5_075010, A0A0K1EQR7), nadE (CMC5_083050, A0A0K1ETV6)
  deamido-NAD(+) + L-glutamine + ATP + H2O = L-glutamate + AMP + diphosphate + NAD(+) + H(+) [RHEA:24384]

Sub-pathway: NAD(+) from deamido-NAD(+) (ammonia route)
Step 1 of 1: NAD(+) synthase (EC 6.3.1.5). Genes: nadE (CMC5_041080, A0A0K1EGG0)
  deamido-NAD(+) + NH4(+) + ATP = AMP + diphosphate + NAD(+) + H(+) [RHEA:21188]
